Coenzyme metabolism > iron-sulfur cluster assembly machinery > mitochondrial ISC system > transfer phase > scaffold protein *(NFU4/5)
Solanum tuberosum, MapMan bin assignment (Mercator4 v7, UniTato)

Identifier: 7.12.2.2.2
Parent bin: Coenzyme metabolism > iron-sulfur cluster assembly machinery > mitochondrial ISC system > transfer phase

Genes assigned to this bin (1):
- Soltu.DM.11G006270
